MapMan bin: Protein translocation > nucleus > nucleocytoplasmic transport > nuclear pore complex (NPC) > outer ring > scaffold nucleoporin (NUP96/MOS3)
Species: Asparagus officinalis
Database: MapMan bin assignment (PLAZA 5.0)
Identifier: 23.5.1.1.1.4
Parent bin: Protein translocation > nucleus > nucleocytoplasmic transport > nuclear pore complex (NPC) > outer ring

Genes assigned to this bin (1):
- evm.TU.AsparagusV1_03.156.V1.1
